A KEGG organism pathway
Organism: Acinetobacter cumulans (Prokaryotes > Bacteria > other Gammaproteobacteria > Acinetobacter)
The steps and any description are KEGG's general ones. This genome's genes are matched to them by orthology.

[Reactions]
- Urea => Urea-1-carboxylate. ATP + Urea + HCO3- <=> ADP + Orthophosphate + Urea-1-carboxylate (R00774, EC 6.3.4.6). Catalysed by urea/guanidine carboxylase: uca (C9E88_006635), uca (C9E88_012445).
- Urea-1-carboxylate => CO2. Urea-1-carboxylate + H2O <=> 2 CO2 + 2 Ammonia (R00005, EC 3.5.1.54). Catalysed by allophanate hydrolase: atzF (C9E88_006630).
- ATP + Guanidine + HCO3- <=> ADP + Orthophosphate + Carboxyguanidine (R13626, EC 6.3.4.26). Catalysed by urea/guanidine carboxylase: uca.
- Carboxyguanidine + H2O <=> Urea-1-carboxylate + Ammonia (R13628, EC 3.5.1.140). Catalysed by carboxyguanidine deiminase: C9E88_012455; carboxyguanidine deiminase: C9E88_012450.

The pathway described above: Atrazine degradation - Acinetobacter cumulans
KEGG pathway acum00791
Class: Metabolism > Xenobiotics biodegradation and metabolism
